# Glutathione metabolism - Chondromyces crocatus
KEGG pathway ccro00480
Organism: Chondromyces crocatus (Prokaryotes > Bacteria > Myxococcota > Chondromyces)
Derived from the reference map by orthology, which does not show that the pathway is active here.
Class: Metabolism > Metabolism of other amino acids

Glutathione biosynthesis, glutamate => glutathione (module M00118, complete in this genome)
(1) L-Glutamate => gamma-L-Glutamyl-L-cysteine. ATP + L-Glutamate + L-Cysteine <=> ADP + Orthophosphate + gamma-L-Glutamyl-L-cysteine (R00894, EC 6.3.2.2). Catalysed by glutamate---cysteine ligase: gshA (CMC5_074030); glutamate---cysteine ligase / carboxylate-amine ligase: ybdK (CMC5_045980).
(2) gamma-L-Glutamyl-L-cysteine => Glutathione. ATP + gamma-L-Glutamyl-L-cysteine + Glycine <=> ADP + Orthophosphate + Glutathione (R00497, EC 6.3.2.3). Catalysed by glutathione synthase: gshB (CMC5_081980).

Further reactions
5-Oxoproline => L-Glutamate. ATP + 5-Oxoproline + 2 H2O <=> ADP + Orthophosphate + L-Glutamate (R00251, EC 3.5.2.9). Catalysed by 5-oxoprolinase (ATP-hydrolysing) subunit A: CMC5_013940.
NADPH + Glutathione disulfide => NADP+ + Glutathione. 2 Glutathione + NADP+ <=> Glutathione disulfide + NADPH + H+ (R00115, EC 1.8.1.7). Catalysed by glutathione reductase (NADPH): gor (CMC5_074660).
Glutathione => Cys-Gly + L-Glutamate. Glutathione + H2O <=> Cys-Gly + L-Glutamate (R00494, EC 3.4.19.13). Catalysed by gamma-glutamyltranspeptidase / glutathione hydrolase: CMC5_006130, CMC5_059540, CMC5_081990.
Cys-Gly => Glycine + L-Cysteine. Cys-Gly + H2O <=> L-Cysteine + Glycine (R00899, EC 3.4.11.1, 3.4.11.2). Catalysed by leucyl aminopeptidase: CMC5_060820, CMC5_036970; aminopeptidase N: pepN (CMC5_062540), CMC5_001770, CMC5_054530.
Glutathione + L-Amino acid => (5-L-Glutamyl)-L-amino acid + Cys-Gly. Glutathione + L-Amino acid <=> Cys-Gly + (5-L-Glutamyl)-L-amino acid (R01262, EC 2.3.2.2). Catalysed by gamma-glutamyltranspeptidase / glutathione hydrolase: CMC5_006130, CMC5_059540, CMC5_081990.
RX + Glutathione => R-S-Glutathione. RX + Glutathione <=> Halide + R-S-Glutathione (R03522, EC 2.5.1.18). Catalysed by glutathione S-transferase: gst (CMC5_049310), gst (CMC5_064690), gst (CMC5_070580), CMC5_060140, gst (CMC5_016800), CMC5_030910, gst (CMC5_003000), gst (CMC5_029830), gst (CMC5_027250), gst (CMC5_079220), gst (CMC5_068210).
R-S-Glutathione => R-S-Cysteinylglycine + L-Glutamate. R-S-Glutathione + H2O <=> R-S-Cysteinylglycine + L-Glutamate (R03916, EC 2.3.2.2). Catalysed by gamma-glutamyltranspeptidase / glutathione hydrolase: CMC5_006130, CMC5_059540, CMC5_081990.
R-S-Cysteinylglycine => S-Substituted L-cysteine + Glycine. R-S-Cysteinylglycine + H2O <=> S-Substituted L-cysteine + Glycine (R04951, EC 3.4.11.1, 3.4.11.2). Catalysed by leucyl aminopeptidase: CMC5_060820, CMC5_036970; aminopeptidase N: pepN, CMC5_001770, CMC5_054530.
Glutathione <=> Cys-Gly + 5-Oxoproline (R11861, EC 4.3.2.7). Catalysed by glutathione-specific gamma-glutamylcyclotransferase: CMC5_056430.
Glutathione => Glutathione disulfide. 2 Glutathione + ROOH <=> Glutathione disulfide + H2O + ROH (R12578, EC 1.11.1.27). Catalysed by glutathione-dependent peroxiredoxin: CMC5_061080.
NADP+ => NADPH. Isocitrate + NADP+ <=> 2-Oxoglutarate + CO2 + NADPH + H+ (R00267, EC 1.1.1.42). Catalysed by isocitrate dehydrogenase: aceK (CMC5_020920).
NADP+ => NADPH. 6-Phospho-D-gluconate + NADP+ <=> D-Ribulose 5-phosphate + CO2 + NADPH + H+ (R01528, EC 1.1.1.44). Catalysed by 6-phosphogluconate dehydrogenase: gnd (CMC5_043870).
NADP+ => NADPH. beta-D-Glucose 6-phosphate + NADP+ <=> D-Glucono-1,5-lactone 6-phosphate + NADPH + H+ (R02736, EC 1.1.1.363, 1.1.1.49). Catalysed by glucose-6-phosphate 1-dehydrogenase: zwf (CMC5_043880).
Putrescine => Spermidine. S-Adenosylmethioninamine + Putrescine <=> 5'-Methylthioadenosine + Spermidine (R01920, EC 2.5.1.16). Catalysed by spermidine synthase: speE (CMC5_057690), speE (CMC5_073420), CMC5_018950, speE (CMC5_037230), CMC5_029590.
Cadaverine => Aminopropylcadaverine. S-Adenosylmethioninamine + Cadaverine <=> 5'-Methylthioadenosine + Aminopropylcadaverine (R08359, EC 2.5.1.16). Catalysed by spermidine synthase: speE, CMC5_018950, CMC5_029590.

Modules complete in this genome
Glutathione biosynthesis, glutamate => glutathione (M00118)
